Organism: Methanimicrococcus blatticola. Proteins placed by automatic annotation (unreviewed entries).

Member: tyrosine decarboxylase (EC 4.1.1.25); aspartate 1-decarboxylase (EC 4.1.1.11). Genes: mfnA (C7391_0485, A0A484F4R5)
  L-tyrosine + H(+) = tyramine + CO2 [RHEA:14345]
  L-aspartate + H(+) = beta-alanine + CO2 [RHEA:19497]

Pathway: methanofuran biosynthesis (cofactor biosynthesis) in Methanimicrococcus blatticola.
